A KEGG organism pathway
Organism: Tenacibaculum polynesiense (Prokaryotes > Bacteria > Bacteroidota > Tenacibaculum)
Derived from the reference map by orthology, which does not show that the pathway is active here.
Only part of this genome's gene assignments is listed here.

Reactions
- Crotonoyl-CoA => (S)-3-Hydroxybutanoyl-CoA. (S)-3-Hydroxybutanoyl-CoA <=> Crotonoyl-CoA + H2O (R03026, EC 4.2.1.17). Catalysed by enoyl-CoA hydratase: echA (T19A14A_2127).
- Acetoacetyl-CoA => Acetyl-CoA. 2 Acetyl-CoA <=> CoA + Acetoacetyl-CoA (R00238, EC 2.3.1.9). Catalysed by acetyl-CoA C-acetyltransferase: phaA (T19A14A_2493).
- L-Lysine <=> D-Lysine (R00460, EC 5.1.1.10). Catalysed by amino-acid racemase: ygeA (T19A14A_2323).
- L-2-Aminoadipate 6-semialdehyde <=> L-2-Aminoadipate (R13037). Catalysed by L-aminoadipate-semialdehyde dehydrogenase: T19A14A_0122.
- [Dihydrolipoyllysine-residue succinyltransferase] S-glutaryldihydrolipoyllysine => Glutaryl-CoA. Glutaryl-CoA + Enzyme N6-(dihydrolipoyl)lysine <=> CoA + [Dihydrolipoyllysine-residue succinyltransferase] S-glutaryldihydrolipoyllysine (R02571, EC 2.3.1.61). Catalysed by 2-oxoglutarate dehydrogenase E2 component (dihydrolipoamide succinyltransferase): sucB (T19A14A_0478), bfmBB (T19A14A_1767).
- Enzyme N6-(dihydrolipoyl)lysine => Enzyme N6-(lipoyl)lysine. Enzyme N6-(dihydrolipoyl)lysine + NAD+ <=> Enzyme N6-(lipoyl)lysine + NADH + H+ (R07618, EC 1.8.1.4). Catalysed by dihydrolipoyl dehydrogenase: lpdA (T19A14A_2632), odhL (T19A14A_3154).
- 4-Trimethylammoniobutanal => 4-Trimethylammoniobutanoate. 4-Trimethylammoniobutanal + NAD+ + H2O <=> 4-Trimethylammoniobutanoate + NADH + H+ (R03283, EC 1.2.1.3). Catalysed by aldehyde dehydrogenase (NAD+): aldH (T19A14A_3319).

Name of this pathway: Lysine degradation - Tenacibaculum polynesiense
KEGG pathway tpoy00310
Class: Metabolism > Amino acid metabolism
